Lipid metabolism > fatty acid biosynthesis > mitochondrial fatty acid synthase (mtFAS) system > ketoacyl-ACP synthase (mtKAS)
Elaeis guineensis, MapMan bin assignment (PLAZA 5.0)

Identifier: 5.1.5.5
Parent bin: Lipid metabolism > fatty acid biosynthesis > mitochondrial fatty acid synthase (mtFAS) system

Genes assigned to this bin (1):
- p5.00_sc00020_p0196
